Organism: Motacilla alba. Proteins placed by automatic annotation (unreviewed entries).

Sub-pathway: L-cysteine from L-homocysteine and L-serine
Step 1 of 2: cystathionine beta-synthase (EC 4.2.1.22). Genes: Cbs_3 (MOTALB_R06668, A0A7K5BYQ2)
  L-homocysteine + L-serine = L,L-cystathionine + H2O [RHEA:10112]

Pathway: L-cysteine biosynthesis (amino-acid biosynthesis) in Motacilla alba.
